Cationic antimicrobial peptide (CAMP) resistance - Sphingomonas suaedae
KEGG pathway ssua01503
Organism: Sphingomonas suaedae (Prokaryotes > Bacteria > Alphaproteobacteria > Sphingomonas)
Derived from the reference map by orthology, which does not show that the pathway is active here.
Class: Human Diseases > Drug resistance: antimicrobial

Interactions and regulation (reference wiring, genes placed by orthology):
  Key: -> activation, -| inhibition, => induced expression, =| repressed expression, --- binding, -+- dissociation, ..> indirect effect, -/- lost interaction, ... state change.
  FPZ54_06330 [acrA]/FPZ54_12720 [acrA]/FPZ54_15670 [acrA] --- FPZ54_06325 [acrB]/FPZ54_12725 [acrB]/FPZ54_15665 [acrB]
  the complex of FPZ54_06330 [acrA]/FPZ54_12720 [acrA]/FPZ54_15670 [acrA] + FPZ54_06325 [acrB]/FPZ54_12725 [acrB]/FPZ54_15665 [acrB] --- FPZ54_01660 [tolC]/FPZ54_15685 [tolC]

Genes:
  FPZ54_18160: N-acetylmuramoyl-L-alanine amidase [K01448; EC 3.5.1.28]
  FPZ54_18415: DegQ family serine endoprotease [K04771; EC 3.4.21.107]
  FPZ54_04640: peptidylprolyl isomerase [K03767; EC 5.2.1.8]
  FPZ54_05585: peptidylprolyl isomerase [K03767; EC 5.2.1.8]
  FPZ54_06330: efflux RND transporter periplasmic adaptor subunit [K03585]
  FPZ54_12720: efflux RND transporter periplasmic adaptor subunit [K03585]
  FPZ54_15670: efflux RND transporter periplasmic adaptor subunit [K03585]
  FPZ54_06325: efflux RND transporter permease subunit [K18138]
  FPZ54_12725: efflux RND transporter permease subunit [K18138]
  FPZ54_15665: efflux RND transporter permease subunit [K18138]
  FPZ54_01660: TolC family outer membrane protein [K12340]
  FPZ54_15685: TolC family protein [K12340]
